Lipid metabolism > glycerolipid biosynthesis > diacylglycerol
Brassica oleracea, MapMan bin assignment (PLAZA 5.0)

Identifier: 5.2.2
Parent bin: Lipid metabolism > glycerolipid biosynthesis
Child terms with annotated genes: Lipid metabolism > glycerolipid biosynthesis > diacylglycerol > phosphatidate phosphatase (LPP-alpha) (10); Lipid metabolism > glycerolipid biosynthesis > diacylglycerol > phosphatidate phosphatase (LPP-beta) (2); Lipid metabolism > glycerolipid biosynthesis > diacylglycerol > phosphatidate phosphatase (LPP-gamma) (3); Lipid metabolism > glycerolipid biosynthesis > diacylglycerol > phosphatidate phosphatase (LPP-epsilon) (3)

Lipid metabolism > glycerolipid biosynthesis > diacylglycerol > phosphatidate phosphatase (LPP-alpha) (10):
BolC9t54574H BolC7t41199H BolC7t43702H BolC7t42198H BolC8t52066H BolC5t33493H BolC8t47949H BolC3t16287H BolC9t55863H BolC5t35078H

Lipid metabolism > glycerolipid biosynthesis > diacylglycerol > phosphatidate phosphatase (LPP-beta) (2):
- BolC1t01627H
- BolC3t20707H

Lipid metabolism > glycerolipid biosynthesis > diacylglycerol > phosphatidate phosphatase (LPP-gamma) (3):
BolC2t06076H, BolC9t60101H, BolC9t60096H

Lipid metabolism > glycerolipid biosynthesis > diacylglycerol > phosphatidate phosphatase (LPP-epsilon) (3):
- BolC7t45122H
- BolC8t49872H
- BolC8t50231H
